Riboflavin metabolism in Desulfurococcus amylolyticus DSM 16532
Subsystem of KBase model GCF_000231015.2, a genome-scale metabolic model of Desulfurococcus amylolyticus DSM 16532. It holds 9 reactions.
The model file names no subsystems; reactions are grouped by the subsystem or pathway that their identifiers have in BiGG, VMH, KEGG or MetaCyc, so a group may be only a fragment of its pathway.

1. GTP 7,8-8,9-dihydrolase (diphosphate-forming) (rxn00300_c0), EC 3.5.4.25
   3 H2O + GTP => PPi + Formate + 3 H+ + 2,5-Diamino-6-(5'-phosphoribosylamino)-4-pyrimidineone  (cytosol)
   KEGG R00425

2. 2,5-Diamino-6-hydroxy-4-(5-phosphoribosylamino)-pyrimidine 2-aminohydrolase (rxn02475_c0), EC 3.5.4.26
   H2O + H+ + 2,5-Diamino-6-(5'-phosphoribosylamino)-4-pyrimidineone => NH3 + 5-Amino-6--5-phosphoribosylaminouracil  (cytosol)
   KEGG R03459

3. 5-amino-6-(5-phosphoribitylamino)uracil:NADP+ 1'-oxidoreductase (rxn02474_c0), EC 1.1.1.193
   NADPH + H+ + 5-Amino-6--5-phosphoribosylaminouracil => NADP + 5-Amino-6--5-phosphoribitylaminouracil  (cytosol)
   KEGG R03458

4. pyrimidine phosphatase (rxn05039_c0), EC 3.1.3.-, 3.1.3.104
   H2O + 5-Amino-6--5-phosphoribitylaminouracil => Phosphate + 4--1-D-Ribitylamino-5-aminouracil  (cytosol)
   KEGG R07280

5. 5-amino-6-(D-ribitylamino)uracil butanedionetransferase (rxn03080_c0), EC 2.5.1.78
   4--1-D-Ribitylamino-5-aminouracil + 3-4-dihydroxy-2-butanone4-phosphate => 2 H2O + Phosphate + H+ + 6-7-Dimethyl-8--1-D-ribityllumazine  (cytosol)
   KEGG R04457

6. 6,7-Dimethyl-8-(1-D-ribityl)lumazine:6,7-dimethyl-8-(1-D-ribityl)lumazine 2,3-butanediyltransferase (rxn00048_c0), EC 2.5.1.9
   H+ + 2 6-7-Dimethyl-8--1-D-ribityllumazine => Riboflavin + 4--1-D-Ribitylamino-5-aminouracil  (cytosol)
   KEGG R00066

7. ATP:riboflavin 5'-phosphotransferase (rxn00392_c0), EC 2.7.1.26
   ATP + Riboflavin => ADP + FMN + H+  (cytosol)
   KEGG R00549

8. FAD nucleotidohydrolase (rxn00121_c0), EC 3.6.1.18, 3.6.1.9
   AMP + FMN + 2 H+ => H2O + FAD  (cytosol)
   KEGG R00160

9. D-ribulose 5-phosphate formate-lyase (L-3,4-dihydroxybutan-2-one 4-phosphate-forming) (rxn05040_c0), EC 4.1.99.12
   D-Ribulose5-phosphate => Formate + H+ + 3-4-dihydroxy-2-butanone4-phosphate  (cytosol)
   KEGG R07281